Organism: Marchantia polymorpha
Source: MapMan bin assignment (PLAZA 5.0)

Alpha-class (37):
Mapoly0002s0190, Mapoly0002s0243, Mapoly0006s0158, Mapoly0019s0184, Mapoly0022s0134, Mapoly0022s0139, Mapoly0022s0142, Mapoly0022s0143, Mapoly0024s0046, Mapoly0050s0033, Mapoly0050s0034, Mapoly0050s0035, Mapoly0058s0020, Mapoly0058s0021, Mapoly0061s0082, Mapoly0061s0098, Mapoly0085s0011, Mapoly0085s0014, Mapoly0085s0015, Mapoly0085s0051, Mapoly0085s0052, Mapoly0085s0053, Mapoly0085s0061, Mapoly0090s0011, Mapoly0090s0012,
Mapoly0105s0025, Mapoly0107s0006, Mapoly0118s0014, Mapoly0118s0015, Mapoly0118s0017, Mapoly0125s0001, Mapoly0131s0018, Mapoly0137s0020, Mapoly0137s0021, Mapoly0161s0011, Mapoly0178s0007, Mapoly0178s0009

MapMan bin: Cell wall organisation > cell wall proteins > expansin activities
Identifier: 21.4.2
Parent bin: Cell wall organisation > cell wall proteins
Child terms with annotated genes: Cell wall organisation > cell wall proteins > expansin activities > alpha-class expansin (37)
